Organism: Rhodoferax saidenbachensis. Proteins placed by automatic annotation (unreviewed entries).

Sub-pathway: CoA from (R)-pantothenate
Step 1 of 5: pantothenate kinase (EC 2.7.1.33). Genes: coaX (RS694_18250, A0A1P8KE82)
  (R)-pantothenate + ATP = (R)-4'-phosphopantothenate + ADP + H(+) [RHEA:16373]
Step 3 of 5: phosphopantothenoylcysteine decarboxylase (EC 4.1.1.36); phosphopantothenate--cysteine ligase (CTP) (EC 6.3.2.5). Genes: coaBC (RS694_13555, A0A1P8KBX0)
  N-[(R)-4-phosphopantothenoyl]-L-cysteine + H(+) = (R)-4'-phosphopantetheine + CO2 [RHEA:16793]
  (R)-4'-phosphopantothenate + L-cysteine + CTP = N-[(R)-4-phosphopantothenoyl]-L-cysteine + CMP + diphosphate + H(+) [RHEA:19397]
Step 4 of 5: pantetheine-phosphate adenylyltransferase (EC 2.7.7.3). Genes: coaD (RS694_04265, A0A1P8K737)
  (R)-4'-phosphopantetheine + ATP + H(+) = 3'-dephospho-CoA + diphosphate [RHEA:19801]
Step 5 of 5: dephospho-CoA kinase (EC 2.7.1.24). Genes: coaE (RS694_16050, A0A1P8KD67)
  3'-dephospho-CoA + ATP = ADP + CoA + H(+) [RHEA:18245]

Pathway: coenzyme A biosynthesis (cofactor biosynthesis) in Rhodoferax saidenbachensis.
